Virion - Rotavirus - Chlamydotis macqueenii (Macqueen's bustard)
KEGG pathway cmac03271
Organism: Chlamydotis macqueenii (Macqueen's bustard) (Eukaryotes > Animals > Birds > other Neoaves)
Genes are placed on KEGG's reference pathway by orthology. The organism may not use every step.
Class: Genetic Information Processing > Information processing in viruses

Genes
ITGA2 (104476232): integrin alpha-2 [K06481]
ITGB1 (104485128): integrin beta-1 [K05719]
